# Peroxisome - Jatropha curcas (Barbados nut)
KEGG pathway jcu04146
Organism: Jatropha curcas (Barbados nut) (Eukaryotes > Plants > Eudicots > Spurge family)
Derived from the reference map by orthology, which does not show that the pathway is active here.
Class: Cellular Processes > Transport and catabolism

## Interactions and regulation (reference wiring, genes placed by orthology)
PEX1 is linked to PEX6 (relation type not given).
PEX7 is linked to PEX5 (relation type not given).
PEX5 is linked to PEX14/105644594 [PEX14] (relation type not given).
PEX13/105628428 [PEX13] is linked to PEX14/105644594 [PEX14] (relation type not given).

## Genes
105629536: peroxisome biogenesis protein 16 isoform X2 [K13335]
105641061: peroxisome biogenesis protein 16 isoform X1 [K13335]
PEX3-1 (105634323): peroxisome biogenesis protein 3-2 isoform X1 [K13336]
105632267: peroxisome biogenesis protein 19-2 [K13337]
PEX1 (105634905): peroxisome biogenesis protein 1 [K13338; EC 3.6.4.-]
PEX6 (105642473): peroxisome biogenesis protein 6 [K13339; EC 3.6.4.-]
PEX7 (105649671): peroxisome biogenesis protein 7 [K13341]
PEX5 (105641853): peroxisome biogenesis protein 5 isoform X2 [K13342]
105644594: peroxisomal membrane protein PEX14 isoform X2 [K13343]
PEX14 (105640385): peroxisomal membrane protein PEX14 isoform X2 [K13343]
PEX13 (105643669): peroxisomal membrane protein 13 [K13344]
105628428: peroxisomal membrane protein 13 [K13344]
PEX12 (105647754): peroxisome biogenesis protein 12 [K13345]
PEX10 (105638093): peroxisome biogenesis factor 10 isoform X1 [K13346; EC 2.3.2.27]
TED3 (105635022): peroxisome biogenesis protein 2 [K06664; EC 2.3.2.27, 2.3.2.36]
105634377: protein sym-1 [K13347]
105632167: peroxisomal membrane protein PMP22 [K13347]
105649312: peroxisomal membrane protein PMP22 [K13347]
105636777: uncharacterized protein LOC105636777 [K13348]
105630868: PXMP2/4 family protein 4 [K13348]
105632791: uncharacterized protein LOC105632791 [K13348]
105650758: PXMP2/4 family protein 4 [K13348]
105646975: uncharacterized protein LOC105646975 [K13348]
105637726: protein Mpv17 isoform X1 [K13348]
105638273: protein sym-1 isoform X3 [K13348]
105635131: peroxisomal nicotinamide adenine dinucleotide carrier [K13354]
PXN (105646605): peroxisomal nicotinamide adenine dinucleotide carrier [K13354]
105638783: 2-hydroxyacyl-CoA lyase [K12261; EC 4.1.2.63]
PAHX (105634069): phytanoyl-CoA dioxygenase [K00477; EC 1.14.11.18]
105632296: peroxisomal acyl-coenzyme A oxidase 1 [K00232; EC 1.3.3.6]
ACX4 (105646577): acyl-coenzyme A oxidase 4, peroxisomal isoform X1 [K00232; EC 1.3.3.6]
ACX2 (105650786): acyl-coenzyme A oxidase 2, peroxisomal [K00232; EC 1.3.3.6]
105644420: 3-ketoacyl-CoA thiolase 2, peroxisomal [K07513; EC 2.3.1.16]
105650375: 3-ketoacyl-CoA thiolase 2, peroxisomal [K07513; EC 2.3.1.16]
105646164: peroxisomal 2,4-dienoyl-CoA reductase [K13237; EC 1.3.1.124]
105641060: peroxisomal 2,4-dienoyl-CoA reductase [K13237; EC 1.3.1.124]
DCI1 (105644864): delta(3,5)-Delta(2,4)-dienoyl-CoA isomerase, peroxisomal [K12663; EC 5.3.3.21]
ABCD1 (105649587): ABC transporter D family member 1 [K25819; EC 7.6.2.4]
LACS2 (105631770): long chain acyl-CoA synthetase 2 isoform X2 [K01897; EC 6.2.1.3]
105632205: long chain acyl-CoA synthetase 6, peroxisomal isoform X1 [K01897; EC 6.2.1.3]
LACS9 (105638933): long chain acyl-CoA synthetase 9, chloroplastic [K01897; EC 6.2.1.3]
LACS7 (105647541): long chain acyl-CoA synthetase 7, peroxisomal [K01897; EC 6.2.1.3]
105645675: long chain acyl-CoA synthetase 4 [K01897; EC 6.2.1.3]
105645676: long chain acyl-CoA synthetase 4 [K01897; EC 6.2.1.3]
LACS8 (105641541): long chain acyl-CoA synthetase 8 [K01897; EC 6.2.1.3]
105639118: probable acyl-activating enzyme 16, chloroplastic isoform X1 [K01897; EC 6.2.1.3]
105642647: long chain acyl-CoA synthetase 1 [K01897; EC 6.2.1.3]
105649297: malonyl-CoA decarboxylase, mitochondrial [K01578; EC 4.1.1.9]
105629793: fatty acyl-CoA reductase 3 [K13356; EC 1.2.1.84]
105637038: fatty acyl-CoA reductase 3 isoform X1 [K13356; EC 1.2.1.84]
105629792: LOW QUALITY PROTEIN: fatty acyl-CoA reductase 3 [K13356; EC 1.2.1.84]
105630047: LOW QUALITY PROTEIN: fatty acyl-CoA reductase 2, chloroplastic [K13356; EC 1.2.1.84]
105636079: fatty acyl-CoA reductase 2, chloroplastic [K13356; EC 1.2.1.84]
MS2 (105648986): fatty acyl-CoA reductase 2, chloroplastic [K13356; EC 1.2.1.84]
MK (105647559): mevalonate kinase isoform X1 [K00869; EC 2.7.1.36]
AGT (105635948): serine--glyoxylate aminotransferase [K00830; EC 2.6.1.44, 2.6.1.45, 2.6.1.51]
CICDH (105636154): isocitrate dehydrogenase [NADP] isoform X1 [K00031; EC 1.1.1.42]
105632404: isocitrate dehydrogenase [NADP] [K00031; EC 1.1.1.42]
105641272: isocitrate dehydrogenase [NADP] [K00031; EC 1.1.1.42]
105637493: probable sarcosine oxidase [K00306; EC 1.5.3.1, 1.5.3.7]
105634479: hydroxymethylglutaryl-CoA lyase, mitochondrial isoform X1 [K01640; EC 4.1.3.4]
105628963: hydroxymethylglutaryl-CoA lyase, mitochondrial [K01640; EC 4.1.3.4]
105631362: peroxisomal (S)-2-hydroxy-acid oxidase GLO4 isoform X1 [K11517; EC 1.1.3.15]
GOX3 (105634006): peroxisomal (S)-2-hydroxy-acid oxidase [K11517; EC 1.1.3.15]
105631361: LOW QUALITY PROTEIN: peroxisomal (S)-2-hydroxy-acid oxidase GLO4-like [K11517; EC 1.1.3.15]
105635226: catalase isozyme 1 [K03781; EC 1.11.1.6]
105635227: catalase isozyme 2 [K03781; EC 1.11.1.6]
105628554: catalase-2 [K03781; EC 1.11.1.6]
CSD3 (105632618): superoxide dismutase [Cu-Zn] 2 [K04565; EC 1.15.1.1]
CSD1 (105647618): superoxide dismutase [Cu-Zn] [K04565; EC 1.15.1.1]
105649189: superoxide dismutase [Mn], mitochondrial-like [K04564; EC 1.15.1.1]
FSD2 (105648679): superoxide dismutase [Fe], chloroplastic [K04564; EC 1.15.1.1]
FSD3 (105629562): superoxide dismutase [Fe] 3, chloroplastic isoform X1 [K04564; EC 1.15.1.1]
105648267: xanthine dehydrogenase 1 isoform X1 [K00106; EC 1.17.1.4, 1.17.3.2]
IBR1 (105649273): tropinone reductase-like 3 [K11147; EC 1.1.-.-]
